L-tryptophan biosynthesis in Chitinophaga niabensis

Class: Amino-acid biosynthesis. Proteins placed by automatic annotation (unreviewed entries).

Sub-pathway: L-tryptophan from chorismate
Step 2 of 5: anthranilate phosphoribosyltransferase (EC 2.4.2.18). Genes: trpD (SAMN04488055_2870, A0A1N6GN31)
  N-(5-phospho-beta-D-ribosyl)anthranilate + diphosphate = 5-phospho-alpha-D-ribose 1-diphosphate + anthranilate [RHEA:11768]
Step 3 of 5: phosphoribosylanthranilate isomerase (EC 5.3.1.24). Genes: trpF (SAMN04488055_2868, A0A1N6GN35)
  N-(5-phospho-beta-D-ribosyl)anthranilate = 1-(2-carboxyphenylamino)-1-deoxy-D-ribulose 5-phosphate [RHEA:21540]
Step 4 of 5: indole-3-glycerol-phosphate synthase (EC 4.1.1.48). Genes: trpC (SAMN04488055_2869, A0A1N6GN97)
  1-(2-carboxyphenylamino)-1-deoxy-D-ribulose 5-phosphate + H(+) = (1S,2R)-1-C-(indol-3-yl)glycerol 3-phosphate + CO2 + H2O [RHEA:23476]
Step 5 of 5: tryptophan synthase (EC 4.2.1.20). Genes: trpB (SAMN04488055_2867, A0A1N6GMY0), trpA (SAMN04488055_2866, A0A1N6GMZ4)
  (1S,2R)-1-C-(indol-3-yl)glycerol 3-phosphate + L-serine = D-glyceraldehyde 3-phosphate + L-tryptophan + H2O [RHEA:10532]
